Organism: Rattus norvegicus (translated from human by orthology)

Regulation collected from pathway and interaction resources:
1. Signalling regulators without a cited paper, each activates [this gene product]: Akt1 [Wang]; Csnk2a1 [PhosphoNetworks, Wang]

Target: Utp18
Identifier: A0A8I5ZPJ9